# Protein translocation > chloroplast > inner envelope TIC translocation system > redox regulon complex > component Tic55

Organism: Anthoceros agrestis
Source: MapMan bin assignment (PLAZA 5.0)

Genes assigned to this bin (1):
- AagrBONN_evm.TU.Sc2ySwM_344.3366

Identifier: 23.1.3.5.2
Parent bin: Protein translocation > chloroplast > inner envelope TIC translocation system > redox regulon complex
